Pathway: Endocrine resistance - Chlorocebus sabaeus (green monkey)
KEGG pathway csab01522
Organism: Chlorocebus sabaeus (green monkey) (Eukaryotes > Animals > Mammals > Primates)
Projected from a reference pathway through KEGG orthologs, so not all of it need apply to this organism.
Class: Human Diseases > Drug resistance: antineoplastic

Interactions and regulation (reference wiring, genes placed by orthology)
- Key: -> activation, -| inhibition, => induced expression, =| repressed expression, --- binding, -+- dissociation, ..> indirect effect, -/- lost interaction, ... state change.
- Endoxifen -| ESR1/ESR2
- Fulvestrant (JAN/USP/INN) -| ESR1/ESR2
- Estradiol-17beta -/- ESR1/ESR2
- ESR1/ESR2 --- NCOA3 group (NCOA3, MED1, CARM1, 103219518 [CARM1])
- Estradiol-17beta -> GPER1
- GPER1 -> GNAS/103243499 [GNAS]
- GNAS/103243499 [GNAS] -> SRC; ADCY1 group (ADCY1, ADCY2, ADCY3, ADCY4, ADCY5, ADCY6, ADCY7, ADCY8, ADCY9)
- SRC -> MMP2/MMP9
- MMP2/MMP9 -> HBEGF
- HBEGF -> HBEGF
- HBEGF -> EGFR
- EGFR -> SHC1 group (SHC1, SHC2, SHC3, SHC4); PIK3CA group (PIK3CA, PIK3CD, PIK3CB, PIK3R1, PIK3R3, PIK3R2)
- SHC1 group -> GRB2
- GRB2 -> SOS1/SOS2
- SOS1/SOS2 -> HRAS/KRAS/NRAS
- HRAS/KRAS/NRAS -> ARAF/BRAF/RAF1
- ARAF/BRAF/RAF1 -> MAP2K1/MAP2K2 (phosphorylation)
- MAP2K1/MAP2K2 -> MAPK1/MAPK3 (phosphorylation)
- MAPK1/MAPK3 -> JUN; FOS (phosphorylation)
- PIK3CA group -> AKT1/AKT3/AKT2 (indirect effect)
- AKT1/AKT3/AKT2 -> MTOR (indirect effect)
- MTOR -> RPS6KB2/RPS6KB1
- RPS6KB2/RPS6KB1 -> NCOA3 group; ESR1/ESR2; FOS/JUN/SP1 (phosphorylation)
- NCOA3 group --- FOS/JUN/SP1
- ADCY1 group -> 3',5'-Cyclic AMP
- 3',5'-Cyclic AMP -> PRKACG/PRKACB/PRKACA
- PRKACG/PRKACB/PRKACA -| ARAF/BRAF/RAF1 (phosphorylation)
- PRKACG/PRKACB/PRKACA -> ESR1/ESR2; NCOA3 group; FOS/JUN/SP1; RPS6KB2/RPS6KB1 (phosphorylation)
- ESR1/ESR2 --- NCOR1
- IGF1 -> IGF1R
- IGF1R -> SHC1 group; PIK3CA group
- GPER1 --- PTK2; SRC
- PTK2 --- SRC
- PTK2 -> PIK3CA group
- Tamoxifen (INN) -> GPER1
- ERBB2 -> SHC1 group; PIK3CA group
- NCOA3 group --- SRC
- SRC -> ESR1/ESR2; NCOA3 group; FOS/JUN/SP1 (phosphorylation)
- MAPK13 group (MAPK13, MAPK14, MAPK11, MAPK12) -> ESR1/ESR2; NCOA3 group; FOS/JUN/SP1 (phosphorylation)
- JAG1/JAG2 -> NOTCH1 group (NOTCH1, NOTCH2, NOTCH3, NOTCH4)
- BCL2 -| BAX; BAD; BIK
- MAPK8/MAPK10/MAPK9 -> ESR1/ESR2; NCOA3 group; FOS/JUN/SP1 (phosphorylation)
- MDM2 -| TP53
- TP53 -> 103219354 [CDKN2A]; CDKN2C; CDKN1A; CDKN1B
- CDKN1A -| CDK4
- CDK4 -| RB1
- RB1 -| E2F1/E2F2/E2F3
- 103219354 [CDKN2A] -| CDK4
- CDKN1B -| CDK4
- CDKN2C -| CDK4
- CCND1 -> CDK4
- DLL3/DLL1/DLL4 -> NOTCH1 group

Genes
- PIK3CA (103221212): phosphatidylinositol-4,5-bisphosphate 3-kinase catalytic subunit alpha [K00922; EC 2.7.1.153]
- PIK3CD (103225637): phosphatidylinositol-4,5-bisphosphate 3-kinase catalytic subunit delta [K00922; EC 2.7.1.153]
- PIK3CB (103241599): phosphatidylinositol-4,5-bisphosphate 3-kinase catalytic subunit beta [K00922; EC 2.7.1.153]
- MMP2 (103233007): matrix metallopeptidase 2 [K01398; EC 3.4.24.24]
- MMP9 (103245064): matrix metallopeptidase 9 [K01403; EC 3.4.24.35]
- CDK4 (103238589): cyclin dependent kinase 4 [K02089; EC 2.7.11.22]
- BAD (103233293): BCL2 associated agonist of cell death [K02158]
- BAX (103235004): BCL2 associated X, apoptosis regulator [K02159]
- BCL2 (103244166): BCL2, apoptosis regulator [K02161]
- NOTCH1 (103239621): notch 1 [K02599]
- PIK3R1 (103222594): phosphoinositide-3-kinase regulatory subunit 1 [K02649]
- PIK3R3 (103224900): phosphoinositide-3-kinase regulatory subunit 3 [K02649]
- PIK3R2 (103234391): phosphoinositide-3-kinase regulatory subunit 2 [K02649]
- HRAS (103246363): HRas proto-oncogene, GTPase [K02833]
- SOS1 (103220440): SOS Ras/Rac guanine nucleotide exchange factor 1 [K03099]
- SOS2 (103228953): SOS Ras/Rho guanine nucleotide exchange factor 2 [K03099]
- GPER1 (103246891): G protein-coupled estrogen receptor 1 [K04246]
- PRKACG (103219549): protein kinase cAMP-activated catalytic subunit gamma [K04345; EC 2.7.11.11]
- PRKACB (103224540): protein kinase cAMP-activated catalytic subunit beta [K04345; EC 2.7.11.11]
- PRKACA (103234377): cAMP-dependent protein kinase catalytic subunit alpha-like [K04345; EC 2.7.11.11]
- EGFR (103226055): epidermal growth factor receptor [K04361; EC 2.7.10.1]
- GRB2 (103243048): growth factor receptor bound protein 2 [K04364]
- BRAF (103227022): B-Raf proto-oncogene, serine/threonine kinase [K04365; EC 2.7.11.1]
- RAF1 (103228031): Raf-1 proto-oncogene, serine/threonine kinase [K04366; EC 2.7.11.1]
- MAP2K1 (103245451): mitogen-activated protein kinase kinase 1 [K04368; EC 2.7.12.2]
- MAP2K2 (103233717): mitogen-activated protein kinase kinase 2 [K04369; EC 2.7.12.2]
- MAPK1 (103222941): mitogen-activated protein kinase 1 [K04371; EC 2.7.11.24]
- MAPK3 (103230532): mitogen-activated protein kinase 3 [K04371; EC 2.7.11.24]
- FOS (103229352): Fos proto-oncogene, AP-1 transcription factor subunit [K04379]
- MAPK8 (103215844): mitogen-activated protein kinase 8 [K04440; EC 2.7.11.24]
- MAPK10 (103235918): mitogen-activated protein kinase 10 [K04440; EC 2.7.11.24]
- MAPK9 (103245120): mitogen-activated protein kinase 9 [K04440; EC 2.7.11.24]
- MAPK13 (103221595): mitogen-activated protein kinase 13 [K04441; EC 2.7.11.24]
- MAPK14 (103221596): mitogen-activated protein kinase 14 [K04441; EC 2.7.11.24]
- MAPK11 (103223551): mitogen-activated protein kinase 11 [K04441; EC 2.7.11.24]
- MAPK12 (103223553): mitogen-activated protein kinase 12 [K04441; EC 2.7.11.24]
- JUN (103224726): Jun proto-oncogene, AP-1 transcription factor subunit [K04448]
- TP53 (103242323): tumor protein p53 [K04451]
- AKT1 (103229784): AKT serine/threonine kinase 1 [K04456; EC 2.7.11.1]
- AKT3 (103230869): AKT serine/threonine kinase 3 [K04456; EC 2.7.11.1]
- AKT2 (103234702): AKT serine/threonine kinase 2 [K04456; EC 2.7.11.1]
- CCND1 (103246489): cyclin D1 [K04503]
- 103243499: neuroendocrine secretory protein 55 [K04632]
- GNAS (103243509): GNAS complex locus [K04632]
- NCOR1 (103242451): nuclear receptor corepressor 1 [K04650]
- SP1 (103238395): Sp1 transcription factor [K04684]
- RPS6KB2 (103218141): ribosomal protein S6 kinase B2 [K04688; EC 2.7.11.1]
- RPS6KB1 (103242820): ribosomal protein S6 kinase B1 [K04688; EC 2.7.11.1]
- ERBB2 (103243533): erb-b2 receptor tyrosine kinase 2 [K05083; EC 2.7.10.1]
- IGF1R (103231259): insulin like growth factor 1 receptor [K05087; EC 2.7.10.1]
- IGF1 (103238957): insulin like growth factor 1 [K05459]
- ABCB11 (103217260): ATP binding cassette subfamily [K05664]
- SRC (103246384): SRC proto-oncogene, non-receptor tyrosine kinase [K05704; EC 2.7.10.2]
- PTK2 (103237724): protein tyrosine kinase 2 [K05725; EC 2.7.10.2]
- 103219518: histone-arginine methyltransferase CARM1-like [K05931; EC 2.1.1.319]
- CARM1 (103233916): coactivator associated arginine methyltransferase 1 [K05931; EC 2.1.1.319]
- DLL3 (103234675): delta like canonical Notch ligand 3 [K06051]
- DLL1 (103240985): delta like canonical Notch ligand 1 [K06051]
- DLL4 (103245808): delta like canonical Notch ligand 4 [K06051]
- JAG1 (103246494): jagged 1 [K06052]
- SHC1 (103223899): SHC adaptor protein 1 [K06279]
- RB1 (103214406): RB transcriptional corepressor 1 [K06618]
- E2F3 (103222084): E2F transcription factor 3 [K06620]
- 103219354: cyclin-dependent kinase inhibitor 2A [K06621]
- CDKN2C (103224834): cyclin dependent kinase inhibitor 2C [K06622]
- CDKN1B (103218647): cyclin dependent kinase inhibitor 1B [K06624]
- CDKN1A (103221583): cyclin dependent kinase inhibitor 1A [K06625]
- MDM2 (103238687): MDM2 proto-oncogene [K06643; EC 2.3.2.27]
- MTOR (103225615): mechanistic target of rapamycin [K07203; EC 2.7.11.1]
- KRAS (103218763): KRAS proto-oncogene, GTPase [K07827]
- NRAS (103224167): neuroblastoma RAS viral oncogene homolog [K07828]
- ADCY1 (103226115): adenylate cyclase 1 [K08041; EC 4.6.1.1]
- ADCY2 (103214981): adenylate cyclase 2 [K08042; EC 4.6.1.1]
- ADCY3 (103220665): adenylate cyclase 3 [K08043; EC 4.6.1.1]
- ADCY4 (103228726): adenylate cyclase 4 [K08044; EC 4.6.1.1]
- ADCY5 (103228169): adenylate cyclase 5 [K08045; EC 4.6.1.1]
- ADCY6 (103238242): adenylate cyclase 6 [K08046; EC 4.6.1.1]
- ADCY7 (103232667): adenylate cyclase 7 [K08047; EC 4.6.1.1]
- ADCY8 (103237447): adenylate cyclase 8 [K08048; EC 4.6.1.1]
- ADCY9 (103227576): adenylate cyclase 9 [K08049; EC 4.6.1.1]
- HBEGF (103244654): heparin binding EGF like growth factor [K08523]
- ESR1 (103240732): estrogen receptor 1 [K08550]
- ESR2 (103229160): estrogen receptor 2 [K08551]
- ARAF (103231895): A-Raf proto-oncogene, serine/threonine kinase [K08845; EC 2.7.11.1]
- E2F2 (103225395): E2F transcription factor 2 [K09389]
- NCOA3 (103244688): nuclear receptor coactivator 3 [K11256; EC 2.3.1.48]
- MED1 (103243867): mediator of RNA polymerase II transcription subunit 1 [K15144]
- SHC2 (103233559): SHC adaptor protein 2 [K17447]
- SHC3 (103219725): SHC adaptor protein 3 [K17448]
- SHC4 (103245659): SHC adaptor protein 4 [K17449]
- E2F1 (103248605): E2F transcription factor 1 [K17454]
- CYP2D8 (103223410): cytochrome P450 2D17-like [K17712; EC 1.14.14.1]
- CYP2D6 (103223412): cytochrome P450 2D17 [K17712; EC 1.14.14.1]
- BIK (103223435): Bcl-2-interacting killer [K18452]
- NOTCH2 (103224078): notch 2 [K20994]
- NOTCH3 (103234066): notch 3 [K20995]
- NOTCH4 (103221706): notch 4 [K20996]
- JAG2 (103229794): jagged 2 [K21635]
